Organism: Selaginella moellendorffii
Source: MapMan bin assignment (PLAZA 5.0)

Porphobilinogen synthase (1):
SMO147G0120

Porphobilinogen deaminase (1):
SMO364G0819

Synthase (1):
SMO367G0032

MapMan bin: Coenzyme metabolism > tetrapyrrol biosynthesis > uroporphyrinogen III formation
Identifier: 7.12.2
Parent bin: Coenzyme metabolism > tetrapyrrol biosynthesis
Child terms with annotated genes: Coenzyme metabolism > tetrapyrrol biosynthesis > uroporphyrinogen III formation > porphobilinogen synthase (1); Coenzyme metabolism > tetrapyrrol biosynthesis > uroporphyrinogen III formation > porphobilinogen deaminase (1); Coenzyme metabolism > tetrapyrrol biosynthesis > uroporphyrinogen III formation > uroporphyrinogen III synthase (1)
